Target: ATP6V0D1
Organism: Homo sapiens
Evidence: text mining, prediction, high-throughput screens or automatic expansion of pathway diagrams; not curated as such by hand
Identifier: P61421
Protein name: V-type proton ATPase subunit d 1

Text-mined or predicted regulation:
- Transcription factors without a cited paper, each regulates transcription of ATP6V0D1: ATF3, ELF1, MAX, NFE2, USF1, USF2 [ENCODE-proximal]; CEBPA, ESR1, ETS1, FOXP1, TFAP2C [PAZAR, DoRothEA confidence D]; CTCF, FOS [ENCODE-proximal, PAZAR, DoRothEA confidence D]; E2F4 [ARACNe-GTEx, PAZAR, DoRothEA confidence D]; EBF1, EP300, MEF2A, PAX5, RXRA, TCF12 [ENCODE-distal]; EGR1 [ENCODE-distal, PAZAR, DoRothEA confidence D]; ETV1, MYNN, NEUROD1, SREBF1 [ReMap, DoRothEA confidence D]; HNF4A, MITF [HOCOMOCO, PAZAR, DoRothEA confidence C]; KLF13 [JASPAR, ReMap, DoRothEA confidence C]; SPI1 [ARACNe-GTEx, ENCODE-distal, JASPAR, PAZAR, DoRothEA confidence B]; VDR [ARACNe-GTEx, ReMap, DoRothEA confidence C]